Organism: Lotus japonicus
Source: MapMan bin assignment (PLAZA 5.0)

Genes assigned to this bin (2):
- Lj5g0025981
- Lj5g0012181

MapMan bin: RNA processing > pre-mRNA splicing > U2-type-intron-specific major spliceosome > U1 small nuclear ribonucleoprotein particle (snRNP) > accessory protein activities > pre-mRNA-processing protein (PRP40A/B)
Identifier: 16.2.1.1.5.4
Parent bin: RNA processing > pre-mRNA splicing > U2-type-intron-specific major spliceosome > U1 small nuclear ribonucleoprotein particle (snRNP) > accessory protein activities
